A KEGG organism pathway
Organism: Thiospirochaeta perfilievii (Prokaryotes > Bacteria > Spirochaetota > Thiospirochaeta)
The steps and any description are KEGG's general ones. This genome's genes are matched to them by orthology.

Genes
EW093_08125: peptidylprolyl isomerase [K03767; EC 5.2.1.8]

This pathway is Viral life cycle - HIV-1 - Thiospirochaeta perfilievii.
KEGG pathway sper03250
Class: Genetic Information Processing > Information processing in viruses
